Organism: Brachypodium distachyon
Source: MapMan bin assignment (PLAZA 5.0)

Genes assigned to this bin (7):
- Bradi4g27872
- LOC100821124 (GDP-mannose transporter GONST3)
- LOC100827289 (GDP-fucose transporter 1)
- LOC100834050 (GDP-mannose transporter GONST1)
- LOC100834436 (GDP-mannose transporter GONST3)
- LOC100834740 (GDP-mannose transporter GONST3)
- LOC100844414 (GDP-mannose transporter GONST1)

MapMan bin: Solute transport > carrier-mediated transport > DMT superfamily > NST-TPT group > nucleotide sugar transporter (GONST1/2/3/4)
Identifier: 24.2.1.1.4
Parent bin: Solute transport > carrier-mediated transport > DMT superfamily > NST-TPT group
